A KEGG organism pathway
Organism: Corynebacterium hadale (Prokaryotes > Bacteria > Actinomycetota > Corynebacterium)
The steps and any description are KEGG's general ones. This genome's genes are matched to them by orthology.

## Reactions
- 2-Oxo-2,3-dihydrofuran-5-acetate => 3-Oxoadipate. 2-Oxo-2,3-dihydrofuran-5-acetate + H2O <=> 3-Oxoadipate (R02991, EC 3.1.1.24). Catalysed by 3-oxoadipate enol-lactonase: catD1 (CHAD_09540), catD2 (CHAD_11490).
- (S)-3-Hydroxybutanoyl-CoA => Acetoacetyl-CoA. (S)-3-Hydroxybutanoyl-CoA + NADP+ <=> Acetoacetyl-CoA + NADPH + H+ (R01976, EC 1.1.1.157). Catalysed by 3-hydroxybutyryl-CoA dehydrogenase: mmgB (CHAD_10885).
- Acetoacetyl-CoA => Acetyl-CoA. 2 Acetyl-CoA <=> CoA + Acetoacetyl-CoA (R00238, EC 2.3.1.9). Catalysed by acetyl-CoA C-acetyltransferase: CHAD_11510.

This pathway is Benzoate degradation - Corynebacterium hadale.
KEGG pathway chad00362
Class: Metabolism > Xenobiotics biodegradation and metabolism
